MapMan bin: Amino acid metabolism > biosynthesis > glutamate family > histidine > bifunctional phosphoribosyl-ATP diphosphatase and phosphoribosyl-AMP cyclohydrolase
Species: Cardamine hirsuta
Database: MapMan bin assignment (PLAZA 5.0)
Identifier: 4.1.1.2.3
Parent bin: Amino acid metabolism > biosynthesis > glutamate family > histidine

Genes assigned to this bin (1):
- CARHR031200
